Organism: Arabidopsis thaliana
Source: PlantRegMap

Targets with a motif in open or footprinted chromatin (605):
ABCG42, ABCI12, ACA1, ACLA-1, ACLA-3, ACO2, ACS, ADR1-L1, ALF5, ALG10, AMT1;1, AMT1;3, APRL5, ARCK1, ARF1, ARFD1A, AT1G02360, AT1G02405, AT1G02410, AT1G05450, AT1G05575, AT1G05700, AT1G06135, AT1G07160, AT1G07170,
AT1G10180, AT1G10340, AT1G12030, AT1G12760, AT1G12990, AT1G13000, AT1G13480, AT1G13550, AT1G14010, AT1G14820, AT1G15530, AT1G15810, AT1G16100, AT1G16930, AT1G17230, AT1G17850, AT1G17860, AT1G19380, AT1G19390, AT1G19430, AT1G20515, AT1G21380, AT1G21670, AT1G22330, AT1G22550,
AT1G22570, AT1G23840, AT1G25390, AT1G26690, AT1G26773, AT1G27350, AT1G28990, AT1G29179, AT1G29290, AT1G30540, AT1G30550, AT1G30680, AT1G30720, AT1G33250, AT1G33610, AT1G33612, AT1G34050, AT1G34750, AT1G44160, AT1G45015, AT1G48640, AT1G49032, AT1G51823, AT1G51850, AT1G52200,
AT1G53325, AT1G53330, AT1G53350, AT1G53625, AT1G53633, AT1G53635, AT1G54240, AT1G55430, AT1G55440, AT1G55450, AT1G55460, AT1G55830, AT1G56540, AT1G57700, AT1G59740, AT1G59910, AT1G59960, AT1G59970, AT1G61400, AT1G61460, AT1G61470, AT1G63230, AT1G63740, AT1G63750, AT1G63860,
AT1G64380, AT1G65481, AT1G65483, AT1G65486, AT1G65845, AT1G65850, AT1G66090, AT1G66780, AT1G68470, AT1G68940, AT1G69450, AT1G69520, AT1G69900, AT1G69980, AT1G70810, AT1G71170, AT1G71200, AT1G71910, AT1G72060, AT1G72200, AT1G72950, AT1G73740, AT1G73970, AT1G74790, AT1G76120,
AT1G76970, AT1G77122, AT1G78190, AT1G78830, AT1G80450, AT2G01560, AT2G03810, AT2G04680, AT2G13665, AT2G16530, AT2G16595, AT2G17760, AT2G19060, AT2G20562, AT2G21550, AT2G21840, AT2G21850, AT2G22426, AT2G23200, AT2G23520, AT2G24130, AT2G27590, AT2G28200, AT2G28270, AT2G28450,
AT2G28460, AT2G28970, AT2G30020, AT2G30180, AT2G30840, AT2G32600, AT2G33847, AT2G33910, AT2G33950, AT2G34330, AT2G34350, AT2G37310, AT2G37320, AT2G37820, AT2G38550, AT2G39518, AT2G40113, AT2G41120, AT2G41810, AT2G42060, AT2G43560, AT2G44220, AT2G45360, AT2G45500, AT2G45920,
AT2G46915, AT2G47630, AT3G01730, AT3G01740, AT3G01920, AT3G03000, AT3G04721, AT3G05390, AT3G05727, AT3G06142, AT3G06880, AT3G08910, AT3G08920, AT3G09480, AT3G09490, AT3G09960, AT3G12020, AT3G12030, AT3G12040, AT3G12977, AT3G13175, AT3G13500, AT3G13525, AT3G14140, AT3G14740,
AT3G15357, AT3G18790, AT3G20380, AT3G22060, AT3G23175, AT3G25400, AT3G26440, AT3G26910, AT3G27150, AT3G27400, AT3G27416, AT3G27420, AT3G27845, AT3G28480, AT3G29034, AT3G43890, AT3G44400, AT3G44718, AT3G45710, AT3G46480, AT3G46600, AT3G47090, AT3G47543, AT3G47550, AT3G47670,
AT3G48070, AT3G48570, AT3G49400, AT3G49410, AT3G49540, AT3G50010, AT3G50190, AT3G50210, AT3G51330, AT3G51340, AT3G51360, AT3G51440, AT3G52060, AT3G52070, AT3G52105, AT3G52710, AT3G55050, AT3G55410, AT3G55840, AT3G56410, AT3G57480, AT3G57700, AT3G57760, AT3G58600, AT3G58610,
AT3G59470, AT3G59695, AT3G60780, AT3G62080, AT3G62120, AT3G62220, AT3G63360, AT4G00955, AT4G02540, AT4G03460, AT4G08360, AT4G11630, AT4G12010, AT4G13130, AT4G13500, AT4G13860, AT4G14805, AT4G15070, AT4G16162, AT4G16355, AT4G16500, AT4G16563, AT4G17486, AT4G20770, AT4G22530,
AT4G22850, AT4G22980, AT4G23515, AT4G24290, AT4G26550, AT4G27480, AT4G27852, AT4G30150, AT4G32360, AT4G32680, AT4G34180, AT4G36500, AT4G38820, AT4G39560, AT5G04730, AT5G05230, AT5G05400, AT5G06190, AT5G07360, AT5G07770, AT5G08310, AT5G08450, AT5G08460, AT5G09630, AT5G10820,
AT5G10830, AT5G10880, AT5G11500, AT5G11880, AT5G14020, AT5G15870, AT5G16170, AT5G16210, AT5G17820, AT5G18360, AT5G19230, AT5G20045, AT5G20660, AT5G23027, AT5G23340, AT5G24040, AT5G25440, AT5G25450, AT5G25920, AT5G28295, AT5G36925, AT5G36930, AT5G37210, AT5G38210, AT5G38610,
AT5G39250, AT5G39770, AT5G39850, AT5G41100, AT5G41170, AT5G41280, AT5G42440, AT5G43960, AT5G44090, AT5G44568, AT5G44585, AT5G44910, AT5G45000, AT5G45480, AT5G45490, AT5G46260, AT5G46510, AT5G46780, AT5G47980, AT5G48770, AT5G48780, AT5G51180, AT5G51380, AT5G52815, AT5G53030,
AT5G53050, AT5G53080, AT5G53940, AT5G54860, AT5G55131, AT5G55600, AT5G55610, AT5G57230, AT5G58720, AT5G59270, AT5G59500, AT5G59680, AT5G59700, AT5G59990, AT5G60760, AT5G61560, AT5G62150, AT5G62420, AT5G64120, AT5G65533, AT5G66240, ATB' GAMMA, ATL15, ATMND1, ATSAC1B,
ATSPO11-1, ATSYTF, BAK1, BIA1, BPEp, CAF1b, CAM2, CARA, CAT2, CAT8, CB5-E, CBL6, CBL7, CER2, CERK1, CHIA, CIPK13, CK1, ckl4, CLL1, CM2, CNGC17, CNGC3, CNX5, COPT5,
CPC, CPK6, CRK10, CRK11, CRK26, CRK34, CSLB01, CYCA3;4, CYCD2;1, CYCT1;3, CYP704A2, CYP705A12, CYP705A22, CYP705A33, CYP705A5, CYP705A6, CYP705A8, CYP71B5, CYP81D3, CYT1, DAF1, DAR6, DFR, EDA11, EDA3,
EDA8, EIF4B1, emb1513, EMB2024, emb2739, EMB3127, EMB3137, EMB3144, EMB3147, ENGase85A, EP3, EPC1, ERF53, EXO70C2, EXPA8, FBH1, FBW2, FCLY, FH19, FH8, FRU, FUT10, G6PD4, GCS1, GER1,
GER2, GLB3, GLP5, GLR2.1, GSO1, HAE, HAG2, HAOX1, HB24, HCEF1, HCF153, HLECRK, HVA22C, IDD12, IDL1, INT4, IOS1, IPK2a, ISU1, IWS1, KAC1, KAT3, KCS7, Kin3, LACS4,
LECRKA4.1, LHCB3, LIL3:1, LOL2, LOV1, LPA1, LUH, LUL3, LUL4, LYK4, LYK5, MAPKKK14, MC2, MED6, MEE16, MEE39, MEK1, MIR157c, MIR407, MKS1, MLO6, MMD1, MOT1, MRPL11, MS2,
mtHsc70-1, MVD1, NAC062, NAK, NAXT1, NCS1, NGA1, NHL3, NHO1, NiaP, NIP3;1, NIP5;1, NodGS, NPR4, NRPD2B, NUDX25, NUDX27, OASA2, OBE1, OCT2, OGG1, OPCL1, OTP86, P4H5, PDE149,
PDE337, pEARLI4, PEP7, PHF1, PHS1, PIP5K3, PIRL1, PIRL6, PLL2, PLL3, POB1, POLA2, PP2-A3, PP2-B5, PP2-B6, PPI2, pPLAIIIbeta, PRL, PROPEP3, PROT2, PSY1, PUB14, PUB22, PUP8, PYD2,
RBL6, RGXT2, RHS19, RL5, RLP13, RLP9, RPL12-C, RPM1, RTL1, SAE2, SCPL19, SCRL21, SDH2-3, SDR5, SIG2, sks4, SNRK2.7, SOG1, SPL1, SPPL4, SPT42, SRS2, STOP1, STT3A, SUB,
SULTR1;1, SUMO3, SWI3C, TAS3, TOM22-V, TOP3A, TPR1, TT8, TTL3, TTL4, TUA4, UBC33, UGT71D1, UGT72B3, UMAMIT37, UPS1, UREG, UVR8, WAKL4, WAKL6, WAVH2, WRKY15, WRKY19, WRKY29, WRKY9,
XEG113, XT2, XTH18, ZIP2, ZIP3

Regulon: WRKY7 targets
Transcription factor gene: AT4G24240
